FMN biosynthesis in Acetivibrio mesophilus

Class: Cofactor biosynthesis. Proteins placed by automatic annotation (unreviewed entries).

Sub-pathway: FMN from riboflavin (ATP route)
Step 1 of 1: riboflavin kinase (EC 2.7.1.26); FAD synthase (EC 2.7.7.2). Genes: EFD62_05725 (A0A4Q0IA19)
  riboflavin + ATP = FMN + ADP + H(+) [RHEA:14357]
  FMN + ATP + H(+) = FAD + diphosphate [RHEA:17237]
